Path2Models BMID000000142228: Biosynthesis of type II polyketide products
Organism: Gordonia sp. KTR9
1 reaction and 2 genes.
The model assigns no subsystems; reactions are grouped by the KEGG pathway of their KEGG reaction, so a group may be only a fragment of its pathway. Arrows are two-way because the pipeline did not curate directions.

- 2 H(+) + NADH(2-) + flavin mononucleotide ⇌ FMNH2 + NAD(+) in the intracellular. FMNH2:NAD+ oxidoreductase (EC 1.5.1.-, 1.5.1.29, 1.5.1.39, 1.5.1.41, 1.5.1.42), encoded by KTR9_3692 or KTR9_4066. KEGG R05705.